Fatty acid biosynthesis in Chrysolophus pictus

Class: Lipid metabolism. Proteins placed by automatic annotation (unreviewed entries).

Member: 3-hydroxyacyl-[acyl-carrier-protein] dehydratase (EC 4.2.1.59); 3-oxoacyl-[acyl-carrier-protein] reductase (EC 1.1.1.100); beta-ketoacyl-[acyl-carrier-protein] synthase I (EC 2.3.1.41); [acyl-carrier-protein] S-malonyltransferase (EC 2.3.1.39); enoyl-[acyl-carrier-protein] reductase (NADPH, Re-specific) (EC 1.3.1.39); enoyl-[acyl-carrier-protein] reductase (EC 1.3.1.104); oleoyl-[acyl-carrier-protein] hydrolase (EC 3.1.2.14); [acyl-carrier-protein] S-acetyltransferase (EC 2.3.1.38). Genes: ENSCPIG00010002142.1 (A0A8C3KYX6)
  a (3R)-hydroxyacyl-[ACP] = a (2E)-enoyl-[ACP] + H2O [RHEA:13097]
  (3R)-hydroxydecanoyl-[ACP] = (2E)-decenoyl-[ACP] + H2O [RHEA:41860]
  a (3R)-hydroxyacyl-[ACP] + NADP(+) = a 3-oxoacyl-[ACP] + NADPH + H(+) [RHEA:17397]
  a fatty acyl-[ACP] + malonyl-[ACP] + H(+) = a 3-oxoacyl-[ACP] + holo-[ACP] + CO2 [RHEA:22836]
  holo-[ACP] + malonyl-CoA = malonyl-[ACP] + CoA [RHEA:41792]
  hexanoyl-[ACP] + malonyl-[ACP] + H(+) = 3-oxooctanoyl-[ACP] + holo-[ACP] + CO2 [RHEA:41836]
  decanoyl-[ACP] + malonyl-[ACP] + H(+) = 3-oxododecanoyl-[ACP] + holo-[ACP] + CO2 [RHEA:41868]
  dodecanoyl-[ACP] + malonyl-[ACP] + H(+) = 3-oxotetradecanoyl-[ACP] + holo-[ACP] + CO2 [RHEA:41884]
  octanoyl-[ACP] + malonyl-[ACP] + H(+) = 3-oxodecanoyl-[ACP] + holo-[ACP] + CO2 [RHEA:41852]
  tetradecanoyl-[ACP] + malonyl-[ACP] + H(+) = 3-oxohexadecanoyl-[ACP] + holo-[ACP] + CO2 [RHEA:41900]
  butanoyl-[ACP] + malonyl-[ACP] + H(+) = 3-oxohexanoyl-[ACP] + holo-[ACP] + CO2 [RHEA:41820]
  a 2,3-saturated acyl-[ACP] + NADP(+) = a (2E)-enoyl-[ACP] + NADPH + H(+) [RHEA:22564]
  (3R)-hydroxyhexadecanoyl-[ACP] = (2E)-hexadecenoyl-[ACP] + H2O [RHEA:41908]
  3-oxooctanoyl-[ACP] + NADPH + H(+) = (3R)-hydroxyoctanoyl-[ACP] + NADP(+) [RHEA:41840]
  (3R)-hydroxybutanoyl-[ACP] = (2E)-butenoyl-[ACP] + H2O [RHEA:41808]
  3-oxohexanoyl-[ACP] + NADPH + H(+) = (3R)-hydroxyhexanoyl-[ACP] + NADP(+) [RHEA:41824]
  hexadecanoyl-[ACP] + malonyl-[ACP] + H(+) = 3-oxooctadecanoyl-[ACP] + holo-[ACP] + CO2 [RHEA:41916]
  (3R)-hydroxytetradecanoyl-[ACP] = (2E)-tetradecenoyl-[ACP] + H2O [RHEA:41892]
  3-oxohexadecanoyl-[ACP] + NADPH + H(+) = (3R)-hydroxyhexadecanoyl-[ACP] + NADP(+) [RHEA:41904]
  3-oxobutanoyl-[ACP] + NADPH + H(+) = (3R)-hydroxybutanoyl-[ACP] + NADP(+) [RHEA:41804]
  (3R)-hydroxyoctanoyl-[ACP] = (2E)-octenoyl-[ACP] + H2O [RHEA:41844]
  (2E)-butenoyl-[ACP] + NADPH + H(+) = butanoyl-[ACP] + NADP(+) [RHEA:41812]
  (3R)-hydroxydodecanoyl-[ACP] = (2E)-dodecenoyl-[ACP] + H2O [RHEA:41876]
  (3R)-hydroxyhexanoyl-[ACP] = (2E)-hexenoyl-[ACP] + H2O [RHEA:41828]
  3-oxodecanoyl-[ACP] + NADPH + H(+) = (3R)-hydroxydecanoyl-[ACP] + NADP(+) [RHEA:41856]
  hexadecanoyl-[ACP] + H2O = hexadecanoate + holo-[ACP] + H(+) [RHEA:41932]
  3-oxooctadecanoyl-[ACP] + NADPH + H(+) = (3R)-hydroxyoctadecanoyl-[ACP] + NADP(+) [RHEA:41920]
  holo-[ACP] + acetyl-CoA = acetyl-[ACP] + CoA [RHEA:41788]
  (2E)-decenoyl-[ACP] + NADPH + H(+) = decanoyl-[ACP] + NADP(+) [RHEA:41864]
  (2E)-dodecenoyl-[ACP] + NADPH + H(+) = dodecanoyl-[ACP] + NADP(+) [RHEA:41880]
  3-oxododecanoyl-[ACP] + NADPH + H(+) = (3R)-hydroxydodecanoyl-[ACP] + NADP(+) [RHEA:41872]
  (2E)-tetradecenoyl-[ACP] + NADPH + H(+) = tetradecanoyl-[ACP] + NADP(+) [RHEA:41896]
  tetradecanoyl-[ACP] + H2O = tetradecanoate + holo-[ACP] + H(+) [RHEA:30123]
  acetyl-[ACP] + malonyl-[ACP] + H(+) = 3-oxobutanoyl-[ACP] + holo-[ACP] + CO2 [RHEA:41800]
  3-oxotetradecanoyl-[ACP] + NADPH + H(+) = (3R)-hydroxytetradecanoyl-[ACP] + NADP(+) [RHEA:41888]
  (2E)-octenoyl-[ACP] + NADPH + H(+) = octanoyl-[ACP] + NADP(+) [RHEA:41848]
  (3R)-hydroxyoctadecanoyl-[ACP] = (2E)-octadecenoyl-[ACP] + H2O [RHEA:41924]
  (2E)-octadecenoyl-[ACP] + NADPH + H(+) = octadecanoyl-[ACP] + NADP(+) [RHEA:41928]
  (2E)-hexenoyl-[ACP] + NADPH + H(+) = hexanoyl-[ACP] + NADP(+) [RHEA:41832]
  (2E)-hexadecenoyl-[ACP] + NADPH + H(+) = hexadecanoyl-[ACP] + NADP(+) [RHEA:41912]
Member: 3-hydroxyacyl-[acyl-carrier-protein] dehydratase (EC 4.2.1.59); 3-oxoacyl-[acyl-carrier-protein] reductase (EC 1.1.1.100); beta-ketoacyl-[acyl-carrier-protein] synthase I (EC 2.3.1.41); [acyl-carrier-protein] S-malonyltransferase (EC 2.3.1.39); enoyl-[acyl-carrier-protein] reductase (NADPH, Re-specific) (EC 1.3.1.39); enoyl-[acyl-carrier-protein] reductase (EC 1.3.1.104); oleoyl-[acyl-carrier-protein] hydrolase (EC 3.1.2.14); [acyl-carrier-protein] S-acetyltransferase (EC 2.3.1.38). Genes: ENSCPIG00010002142.1 (A0A8C3PVK3)
  a (3R)-hydroxyacyl-[ACP] = a (2E)-enoyl-[ACP] + H2O [RHEA:13097]
  (3R)-hydroxydecanoyl-[ACP] = (2E)-decenoyl-[ACP] + H2O [RHEA:41860]
  a (3R)-hydroxyacyl-[ACP] + NADP(+) = a 3-oxoacyl-[ACP] + NADPH + H(+) [RHEA:17397]
  a fatty acyl-[ACP] + malonyl-[ACP] + H(+) = a 3-oxoacyl-[ACP] + holo-[ACP] + CO2 [RHEA:22836]
  holo-[ACP] + malonyl-CoA = malonyl-[ACP] + CoA [RHEA:41792]
  octanoyl-[ACP] + malonyl-[ACP] + H(+) = 3-oxodecanoyl-[ACP] + holo-[ACP] + CO2 [RHEA:41852]
  hexanoyl-[ACP] + malonyl-[ACP] + H(+) = 3-oxooctanoyl-[ACP] + holo-[ACP] + CO2 [RHEA:41836]
  decanoyl-[ACP] + malonyl-[ACP] + H(+) = 3-oxododecanoyl-[ACP] + holo-[ACP] + CO2 [RHEA:41868]
  tetradecanoyl-[ACP] + malonyl-[ACP] + H(+) = 3-oxohexadecanoyl-[ACP] + holo-[ACP] + CO2 [RHEA:41900]
  dodecanoyl-[ACP] + malonyl-[ACP] + H(+) = 3-oxotetradecanoyl-[ACP] + holo-[ACP] + CO2 [RHEA:41884]
  butanoyl-[ACP] + malonyl-[ACP] + H(+) = 3-oxohexanoyl-[ACP] + holo-[ACP] + CO2 [RHEA:41820]
  a 2,3-saturated acyl-[ACP] + NADP(+) = a (2E)-enoyl-[ACP] + NADPH + H(+) [RHEA:22564]
  (3R)-hydroxyhexadecanoyl-[ACP] = (2E)-hexadecenoyl-[ACP] + H2O [RHEA:41908]
  (3R)-hydroxyoctanoyl-[ACP] = (2E)-octenoyl-[ACP] + H2O [RHEA:41844]
  (2E)-butenoyl-[ACP] + NADPH + H(+) = butanoyl-[ACP] + NADP(+) [RHEA:41812]
  3-oxooctanoyl-[ACP] + NADPH + H(+) = (3R)-hydroxyoctanoyl-[ACP] + NADP(+) [RHEA:41840]
  (3R)-hydroxydodecanoyl-[ACP] = (2E)-dodecenoyl-[ACP] + H2O [RHEA:41876]
  (3R)-hydroxybutanoyl-[ACP] = (2E)-butenoyl-[ACP] + H2O [RHEA:41808]
  3-oxohexanoyl-[ACP] + NADPH + H(+) = (3R)-hydroxyhexanoyl-[ACP] + NADP(+) [RHEA:41824]
  hexadecanoyl-[ACP] + malonyl-[ACP] + H(+) = 3-oxooctadecanoyl-[ACP] + holo-[ACP] + CO2 [RHEA:41916]
  3-oxobutanoyl-[ACP] + NADPH + H(+) = (3R)-hydroxybutanoyl-[ACP] + NADP(+) [RHEA:41804]
  (3R)-hydroxyhexanoyl-[ACP] = (2E)-hexenoyl-[ACP] + H2O [RHEA:41828]
  3-oxodecanoyl-[ACP] + NADPH + H(+) = (3R)-hydroxydecanoyl-[ACP] + NADP(+) [RHEA:41856]
  (3R)-hydroxytetradecanoyl-[ACP] = (2E)-tetradecenoyl-[ACP] + H2O [RHEA:41892]
  3-oxohexadecanoyl-[ACP] + NADPH + H(+) = (3R)-hydroxyhexadecanoyl-[ACP] + NADP(+) [RHEA:41904]
  (2E)-decenoyl-[ACP] + NADPH + H(+) = decanoyl-[ACP] + NADP(+) [RHEA:41864]
  (2E)-dodecenoyl-[ACP] + NADPH + H(+) = dodecanoyl-[ACP] + NADP(+) [RHEA:41880]
  3-oxododecanoyl-[ACP] + NADPH + H(+) = (3R)-hydroxydodecanoyl-[ACP] + NADP(+) [RHEA:41872]
  (2E)-octenoyl-[ACP] + NADPH + H(+) = octanoyl-[ACP] + NADP(+) [RHEA:41848]
  (3R)-hydroxyoctadecanoyl-[ACP] = (2E)-octadecenoyl-[ACP] + H2O [RHEA:41924]
  acetyl-[ACP] + malonyl-[ACP] + H(+) = 3-oxobutanoyl-[ACP] + holo-[ACP] + CO2 [RHEA:41800]
  3-oxotetradecanoyl-[ACP] + NADPH + H(+) = (3R)-hydroxytetradecanoyl-[ACP] + NADP(+) [RHEA:41888]
  hexadecanoyl-[ACP] + H2O = hexadecanoate + holo-[ACP] + H(+) [RHEA:41932]
  (2E)-tetradecenoyl-[ACP] + NADPH + H(+) = tetradecanoyl-[ACP] + NADP(+) [RHEA:41896]
  (2E)-hexenoyl-[ACP] + NADPH + H(+) = hexanoyl-[ACP] + NADP(+) [RHEA:41832]
  (2E)-hexadecenoyl-[ACP] + NADPH + H(+) = hexadecanoyl-[ACP] + NADP(+) [RHEA:41912]
  3-oxooctadecanoyl-[ACP] + NADPH + H(+) = (3R)-hydroxyoctadecanoyl-[ACP] + NADP(+) [RHEA:41920]
  (2E)-octadecenoyl-[ACP] + NADPH + H(+) = octadecanoyl-[ACP] + NADP(+) [RHEA:41928]
  holo-[ACP] + acetyl-CoA = acetyl-[ACP] + CoA [RHEA:41788]
  tetradecanoyl-[ACP] + H2O = tetradecanoate + holo-[ACP] + H(+) [RHEA:30123]
Member: 3-hydroxyacyl-[acyl-carrier-protein] dehydratase (EC 4.2.1.59); 3-oxoacyl-[acyl-carrier-protein] reductase (EC 1.1.1.100); beta-ketoacyl-[acyl-carrier-protein] synthase I (EC 2.3.1.41); [acyl-carrier-protein] S-malonyltransferase (EC 2.3.1.39); enoyl-[acyl-carrier-protein] reductase (NADPH, Re-specific) (EC 1.3.1.39); enoyl-[acyl-carrier-protein] reductase (EC 1.3.1.104); oleoyl-[acyl-carrier-protein] hydrolase (EC 3.1.2.14); [acyl-carrier-protein] S-acetyltransferase (EC 2.3.1.38). Genes: ENSCPIG00010002142.1 (A0A8C3L050)
  a (3R)-hydroxyacyl-[ACP] = a (2E)-enoyl-[ACP] + H2O [RHEA:13097]
  (3R)-hydroxydecanoyl-[ACP] = (2E)-decenoyl-[ACP] + H2O [RHEA:41860]
  a (3R)-hydroxyacyl-[ACP] + NADP(+) = a 3-oxoacyl-[ACP] + NADPH + H(+) [RHEA:17397]
  a fatty acyl-[ACP] + malonyl-[ACP] + H(+) = a 3-oxoacyl-[ACP] + holo-[ACP] + CO2 [RHEA:22836]
  holo-[ACP] + malonyl-CoA = malonyl-[ACP] + CoA [RHEA:41792]
  decanoyl-[ACP] + malonyl-[ACP] + H(+) = 3-oxododecanoyl-[ACP] + holo-[ACP] + CO2 [RHEA:41868]
  tetradecanoyl-[ACP] + malonyl-[ACP] + H(+) = 3-oxohexadecanoyl-[ACP] + holo-[ACP] + CO2 [RHEA:41900]
  hexanoyl-[ACP] + malonyl-[ACP] + H(+) = 3-oxooctanoyl-[ACP] + holo-[ACP] + CO2 [RHEA:41836]
  octanoyl-[ACP] + malonyl-[ACP] + H(+) = 3-oxodecanoyl-[ACP] + holo-[ACP] + CO2 [RHEA:41852]
  dodecanoyl-[ACP] + malonyl-[ACP] + H(+) = 3-oxotetradecanoyl-[ACP] + holo-[ACP] + CO2 [RHEA:41884]
  butanoyl-[ACP] + malonyl-[ACP] + H(+) = 3-oxohexanoyl-[ACP] + holo-[ACP] + CO2 [RHEA:41820]
  a 2,3-saturated acyl-[ACP] + NADP(+) = a (2E)-enoyl-[ACP] + NADPH + H(+) [RHEA:22564]
  (3R)-hydroxyhexadecanoyl-[ACP] = (2E)-hexadecenoyl-[ACP] + H2O [RHEA:41908]
  3-oxohexanoyl-[ACP] + NADPH + H(+) = (3R)-hydroxyhexanoyl-[ACP] + NADP(+) [RHEA:41824]
  hexadecanoyl-[ACP] + malonyl-[ACP] + H(+) = 3-oxooctadecanoyl-[ACP] + holo-[ACP] + CO2 [RHEA:41916]
  (3R)-hydroxyhexanoyl-[ACP] = (2E)-hexenoyl-[ACP] + H2O [RHEA:41828]
  3-oxodecanoyl-[ACP] + NADPH + H(+) = (3R)-hydroxydecanoyl-[ACP] + NADP(+) [RHEA:41856]
  (3R)-hydroxytetradecanoyl-[ACP] = (2E)-tetradecenoyl-[ACP] + H2O [RHEA:41892]
  3-oxooctanoyl-[ACP] + NADPH + H(+) = (3R)-hydroxyoctanoyl-[ACP] + NADP(+) [RHEA:41840]
  3-oxobutanoyl-[ACP] + NADPH + H(+) = (3R)-hydroxybutanoyl-[ACP] + NADP(+) [RHEA:41804]
  (3R)-hydroxydodecanoyl-[ACP] = (2E)-dodecenoyl-[ACP] + H2O [RHEA:41876]
  (2E)-butenoyl-[ACP] + NADPH + H(+) = butanoyl-[ACP] + NADP(+) [RHEA:41812]
  (3R)-hydroxybutanoyl-[ACP] = (2E)-butenoyl-[ACP] + H2O [RHEA:41808]
  3-oxohexadecanoyl-[ACP] + NADPH + H(+) = (3R)-hydroxyhexadecanoyl-[ACP] + NADP(+) [RHEA:41904]
  (3R)-hydroxyoctanoyl-[ACP] = (2E)-octenoyl-[ACP] + H2O [RHEA:41844]
  tetradecanoyl-[ACP] + H2O = tetradecanoate + holo-[ACP] + H(+) [RHEA:30123]
  3-oxooctadecanoyl-[ACP] + NADPH + H(+) = (3R)-hydroxyoctadecanoyl-[ACP] + NADP(+) [RHEA:41920]
  hexadecanoyl-[ACP] + H2O = hexadecanoate + holo-[ACP] + H(+) [RHEA:41932]
  holo-[ACP] + acetyl-CoA = acetyl-[ACP] + CoA [RHEA:41788]
  3-oxododecanoyl-[ACP] + NADPH + H(+) = (3R)-hydroxydodecanoyl-[ACP] + NADP(+) [RHEA:41872]
  (2E)-tetradecenoyl-[ACP] + NADPH + H(+) = tetradecanoyl-[ACP] + NADP(+) [RHEA:41896]
  (2E)-octenoyl-[ACP] + NADPH + H(+) = octanoyl-[ACP] + NADP(+) [RHEA:41848]
  (3R)-hydroxyoctadecanoyl-[ACP] = (2E)-octadecenoyl-[ACP] + H2O [RHEA:41924]
  (2E)-octadecenoyl-[ACP] + NADPH + H(+) = octadecanoyl-[ACP] + NADP(+) [RHEA:41928]
  acetyl-[ACP] + malonyl-[ACP] + H(+) = 3-oxobutanoyl-[ACP] + holo-[ACP] + CO2 [RHEA:41800]
  3-oxotetradecanoyl-[ACP] + NADPH + H(+) = (3R)-hydroxytetradecanoyl-[ACP] + NADP(+) [RHEA:41888]
  (2E)-decenoyl-[ACP] + NADPH + H(+) = decanoyl-[ACP] + NADP(+) [RHEA:41864]
  (2E)-dodecenoyl-[ACP] + NADPH + H(+) = dodecanoyl-[ACP] + NADP(+) [RHEA:41880]
  (2E)-hexenoyl-[ACP] + NADPH + H(+) = hexanoyl-[ACP] + NADP(+) [RHEA:41832]
  (2E)-hexadecenoyl-[ACP] + NADPH + H(+) = hexadecanoyl-[ACP] + NADP(+) [RHEA:41912]
Member: 3-hydroxyacyl-[acyl-carrier-protein] dehydratase (EC 4.2.1.59); 3-oxoacyl-[acyl-carrier-protein] reductase (EC 1.1.1.100); beta-ketoacyl-[acyl-carrier-protein] synthase I (EC 2.3.1.41); [acyl-carrier-protein] S-malonyltransferase (EC 2.3.1.39); enoyl-[acyl-carrier-protein] reductase (NADPH, Re-specific) (EC 1.3.1.39); enoyl-[acyl-carrier-protein] reductase (EC 1.3.1.104); [acyl-carrier-protein] S-acetyltransferase (EC 2.3.1.38); oleoyl-[acyl-carrier-protein] hydrolase (EC 3.1.2.14). Genes: ENSCPIG00010002142.1 (A0A8C3L6L1)
  a (3R)-hydroxyacyl-[ACP] = a (2E)-enoyl-[ACP] + H2O [RHEA:13097]
  (3R)-hydroxydecanoyl-[ACP] = (2E)-decenoyl-[ACP] + H2O [RHEA:41860]
  a (3R)-hydroxyacyl-[ACP] + NADP(+) = a 3-oxoacyl-[ACP] + NADPH + H(+) [RHEA:17397]
  a fatty acyl-[ACP] + malonyl-[ACP] + H(+) = a 3-oxoacyl-[ACP] + holo-[ACP] + CO2 [RHEA:22836]
  holo-[ACP] + malonyl-CoA = malonyl-[ACP] + CoA [RHEA:41792]
  tetradecanoyl-[ACP] + malonyl-[ACP] + H(+) = 3-oxohexadecanoyl-[ACP] + holo-[ACP] + CO2 [RHEA:41900]
  decanoyl-[ACP] + malonyl-[ACP] + H(+) = 3-oxododecanoyl-[ACP] + holo-[ACP] + CO2 [RHEA:41868]
  hexanoyl-[ACP] + malonyl-[ACP] + H(+) = 3-oxooctanoyl-[ACP] + holo-[ACP] + CO2 [RHEA:41836]
  dodecanoyl-[ACP] + malonyl-[ACP] + H(+) = 3-oxotetradecanoyl-[ACP] + holo-[ACP] + CO2 [RHEA:41884]
  octanoyl-[ACP] + malonyl-[ACP] + H(+) = 3-oxodecanoyl-[ACP] + holo-[ACP] + CO2 [RHEA:41852]
  butanoyl-[ACP] + malonyl-[ACP] + H(+) = 3-oxohexanoyl-[ACP] + holo-[ACP] + CO2 [RHEA:41820]
  a 2,3-saturated acyl-[ACP] + NADP(+) = a (2E)-enoyl-[ACP] + NADPH + H(+) [RHEA:22564]
  (3R)-hydroxyhexadecanoyl-[ACP] = (2E)-hexadecenoyl-[ACP] + H2O [RHEA:41908]
  (3R)-hydroxyhexanoyl-[ACP] = (2E)-hexenoyl-[ACP] + H2O [RHEA:41828]
  3-oxodecanoyl-[ACP] + NADPH + H(+) = (3R)-hydroxydecanoyl-[ACP] + NADP(+) [RHEA:41856]
  (3R)-hydroxybutanoyl-[ACP] = (2E)-butenoyl-[ACP] + H2O [RHEA:41808]
  (3R)-hydroxytetradecanoyl-[ACP] = (2E)-tetradecenoyl-[ACP] + H2O [RHEA:41892]
  3-oxohexanoyl-[ACP] + NADPH + H(+) = (3R)-hydroxyhexanoyl-[ACP] + NADP(+) [RHEA:41824]
  hexadecanoyl-[ACP] + malonyl-[ACP] + H(+) = 3-oxooctadecanoyl-[ACP] + holo-[ACP] + CO2 [RHEA:41916]
  3-oxooctanoyl-[ACP] + NADPH + H(+) = (3R)-hydroxyoctanoyl-[ACP] + NADP(+) [RHEA:41840]
  (3R)-hydroxydodecanoyl-[ACP] = (2E)-dodecenoyl-[ACP] + H2O [RHEA:41876]
  3-oxohexadecanoyl-[ACP] + NADPH + H(+) = (3R)-hydroxyhexadecanoyl-[ACP] + NADP(+) [RHEA:41904]
  (3R)-hydroxyoctanoyl-[ACP] = (2E)-octenoyl-[ACP] + H2O [RHEA:41844]
  3-oxobutanoyl-[ACP] + NADPH + H(+) = (3R)-hydroxybutanoyl-[ACP] + NADP(+) [RHEA:41804]
  (2E)-butenoyl-[ACP] + NADPH + H(+) = butanoyl-[ACP] + NADP(+) [RHEA:41812]
  3-oxooctadecanoyl-[ACP] + NADPH + H(+) = (3R)-hydroxyoctadecanoyl-[ACP] + NADP(+) [RHEA:41920]
  holo-[ACP] + acetyl-CoA = acetyl-[ACP] + CoA [RHEA:41788]
  (2E)-hexenoyl-[ACP] + NADPH + H(+) = hexanoyl-[ACP] + NADP(+) [RHEA:41832]
  (2E)-hexadecenoyl-[ACP] + NADPH + H(+) = hexadecanoyl-[ACP] + NADP(+) [RHEA:41912]
  hexadecanoyl-[ACP] + H2O = hexadecanoate + holo-[ACP] + H(+) [RHEA:41932]
  3-oxododecanoyl-[ACP] + NADPH + H(+) = (3R)-hydroxydodecanoyl-[ACP] + NADP(+) [RHEA:41872]
  (2E)-tetradecenoyl-[ACP] + NADPH + H(+) = tetradecanoyl-[ACP] + NADP(+) [RHEA:41896]
  (2E)-decenoyl-[ACP] + NADPH + H(+) = decanoyl-[ACP] + NADP(+) [RHEA:41864]
  (2E)-dodecenoyl-[ACP] + NADPH + H(+) = dodecanoyl-[ACP] + NADP(+) [RHEA:41880]
  acetyl-[ACP] + malonyl-[ACP] + H(+) = 3-oxobutanoyl-[ACP] + holo-[ACP] + CO2 [RHEA:41800]
  3-oxotetradecanoyl-[ACP] + NADPH + H(+) = (3R)-hydroxytetradecanoyl-[ACP] + NADP(+) [RHEA:41888]
  tetradecanoyl-[ACP] + H2O = tetradecanoate + holo-[ACP] + H(+) [RHEA:30123]
  (2E)-octenoyl-[ACP] + NADPH + H(+) = octanoyl-[ACP] + NADP(+) [RHEA:41848]
  (3R)-hydroxyoctadecanoyl-[ACP] = (2E)-octadecenoyl-[ACP] + H2O [RHEA:41924]
  (2E)-octadecenoyl-[ACP] + NADPH + H(+) = octadecanoyl-[ACP] + NADP(+) [RHEA:41928]
Member: 3-hydroxyacyl-[acyl-carrier-protein] dehydratase (EC 4.2.1.59); 3-oxoacyl-[acyl-carrier-protein] reductase (EC 1.1.1.100); beta-ketoacyl-[acyl-carrier-protein] synthase I (EC 2.3.1.41); [acyl-carrier-protein] S-malonyltransferase (EC 2.3.1.39); enoyl-[acyl-carrier-protein] reductase (NADPH, Re-specific) (EC 1.3.1.39); enoyl-[acyl-carrier-protein] reductase (EC 1.3.1.104); oleoyl-[acyl-carrier-protein] hydrolase (EC 3.1.2.14); [acyl-carrier-protein] S-acetyltransferase (EC 2.3.1.38). Genes: ENSCPIG00010002142.1 (A0A8C3L0B2)
  a (3R)-hydroxyacyl-[ACP] = a (2E)-enoyl-[ACP] + H2O [RHEA:13097]
  (3R)-hydroxydecanoyl-[ACP] = (2E)-decenoyl-[ACP] + H2O [RHEA:41860]
  a (3R)-hydroxyacyl-[ACP] + NADP(+) = a 3-oxoacyl-[ACP] + NADPH + H(+) [RHEA:17397]
  a fatty acyl-[ACP] + malonyl-[ACP] + H(+) = a 3-oxoacyl-[ACP] + holo-[ACP] + CO2 [RHEA:22836]
  holo-[ACP] + malonyl-CoA = malonyl-[ACP] + CoA [RHEA:41792]
  tetradecanoyl-[ACP] + malonyl-[ACP] + H(+) = 3-oxohexadecanoyl-[ACP] + holo-[ACP] + CO2 [RHEA:41900]
  decanoyl-[ACP] + malonyl-[ACP] + H(+) = 3-oxododecanoyl-[ACP] + holo-[ACP] + CO2 [RHEA:41868]
  hexanoyl-[ACP] + malonyl-[ACP] + H(+) = 3-oxooctanoyl-[ACP] + holo-[ACP] + CO2 [RHEA:41836]
  dodecanoyl-[ACP] + malonyl-[ACP] + H(+) = 3-oxotetradecanoyl-[ACP] + holo-[ACP] + CO2 [RHEA:41884]
  octanoyl-[ACP] + malonyl-[ACP] + H(+) = 3-oxodecanoyl-[ACP] + holo-[ACP] + CO2 [RHEA:41852]
  butanoyl-[ACP] + malonyl-[ACP] + H(+) = 3-oxohexanoyl-[ACP] + holo-[ACP] + CO2 [RHEA:41820]
  a 2,3-saturated acyl-[ACP] + NADP(+) = a (2E)-enoyl-[ACP] + NADPH + H(+) [RHEA:22564]
  (3R)-hydroxyhexadecanoyl-[ACP] = (2E)-hexadecenoyl-[ACP] + H2O [RHEA:41908]
  (3R)-hydroxyhexanoyl-[ACP] = (2E)-hexenoyl-[ACP] + H2O [RHEA:41828]
  3-oxodecanoyl-[ACP] + NADPH + H(+) = (3R)-hydroxydecanoyl-[ACP] + NADP(+) [RHEA:41856]
  3-oxohexanoyl-[ACP] + NADPH + H(+) = (3R)-hydroxyhexanoyl-[ACP] + NADP(+) [RHEA:41824]
  hexadecanoyl-[ACP] + malonyl-[ACP] + H(+) = 3-oxooctadecanoyl-[ACP] + holo-[ACP] + CO2 [RHEA:41916]
  (3R)-hydroxybutanoyl-[ACP] = (2E)-butenoyl-[ACP] + H2O [RHEA:41808]
  (3R)-hydroxydodecanoyl-[ACP] = (2E)-dodecenoyl-[ACP] + H2O [RHEA:41876]
  (3R)-hydroxytetradecanoyl-[ACP] = (2E)-tetradecenoyl-[ACP] + H2O [RHEA:41892]
  (3R)-hydroxyoctanoyl-[ACP] = (2E)-octenoyl-[ACP] + H2O [RHEA:41844]
  3-oxohexadecanoyl-[ACP] + NADPH + H(+) = (3R)-hydroxyhexadecanoyl-[ACP] + NADP(+) [RHEA:41904]
  (2E)-butenoyl-[ACP] + NADPH + H(+) = butanoyl-[ACP] + NADP(+) [RHEA:41812]
  3-oxobutanoyl-[ACP] + NADPH + H(+) = (3R)-hydroxybutanoyl-[ACP] + NADP(+) [RHEA:41804]
  3-oxooctanoyl-[ACP] + NADPH + H(+) = (3R)-hydroxyoctanoyl-[ACP] + NADP(+) [RHEA:41840]
  3-oxooctadecanoyl-[ACP] + NADPH + H(+) = (3R)-hydroxyoctadecanoyl-[ACP] + NADP(+) [RHEA:41920]
  hexadecanoyl-[ACP] + H2O = hexadecanoate + holo-[ACP] + H(+) [RHEA:41932]
  holo-[ACP] + acetyl-CoA = acetyl-[ACP] + CoA [RHEA:41788]
  (2E)-hexenoyl-[ACP] + NADPH + H(+) = hexanoyl-[ACP] + NADP(+) [RHEA:41832]
  (2E)-hexadecenoyl-[ACP] + NADPH + H(+) = hexadecanoyl-[ACP] + NADP(+) [RHEA:41912]
  tetradecanoyl-[ACP] + H2O = tetradecanoate + holo-[ACP] + H(+) [RHEA:30123]
  3-oxododecanoyl-[ACP] + NADPH + H(+) = (3R)-hydroxydodecanoyl-[ACP] + NADP(+) [RHEA:41872]
  acetyl-[ACP] + malonyl-[ACP] + H(+) = 3-oxobutanoyl-[ACP] + holo-[ACP] + CO2 [RHEA:41800]
  3-oxotetradecanoyl-[ACP] + NADPH + H(+) = (3R)-hydroxytetradecanoyl-[ACP] + NADP(+) [RHEA:41888]
  (2E)-decenoyl-[ACP] + NADPH + H(+) = decanoyl-[ACP] + NADP(+) [RHEA:41864]
  (2E)-dodecenoyl-[ACP] + NADPH + H(+) = dodecanoyl-[ACP] + NADP(+) [RHEA:41880]
  (2E)-octenoyl-[ACP] + NADPH + H(+) = octanoyl-[ACP] + NADP(+) [RHEA:41848]
  (3R)-hydroxyoctadecanoyl-[ACP] = (2E)-octadecenoyl-[ACP] + H2O [RHEA:41924]
  (2E)-tetradecenoyl-[ACP] + NADPH + H(+) = tetradecanoyl-[ACP] + NADP(+) [RHEA:41896]
  (2E)-octadecenoyl-[ACP] + NADPH + H(+) = octadecanoyl-[ACP] + NADP(+) [RHEA:41928]
Member: 3-hydroxyacyl-[acyl-carrier-protein] dehydratase (EC 4.2.1.59); 3-oxoacyl-[acyl-carrier-protein] reductase (EC 1.1.1.100); beta-ketoacyl-[acyl-carrier-protein] synthase I (EC 2.3.1.41); [acyl-carrier-protein] S-malonyltransferase (EC 2.3.1.39); enoyl-[acyl-carrier-protein] reductase (NADPH, Re-specific) (EC 1.3.1.39); enoyl-[acyl-carrier-protein] reductase (EC 1.3.1.104); [acyl-carrier-protein] S-acetyltransferase (EC 2.3.1.38); oleoyl-[acyl-carrier-protein] hydrolase (EC 3.1.2.14). Genes: ENSCPIG00010002142.1 (A0A8C3L0Y9)
  a (3R)-hydroxyacyl-[ACP] = a (2E)-enoyl-[ACP] + H2O [RHEA:13097]
  (3R)-hydroxydecanoyl-[ACP] = (2E)-decenoyl-[ACP] + H2O [RHEA:41860]
  a (3R)-hydroxyacyl-[ACP] + NADP(+) = a 3-oxoacyl-[ACP] + NADPH + H(+) [RHEA:17397]
  a fatty acyl-[ACP] + malonyl-[ACP] + H(+) = a 3-oxoacyl-[ACP] + holo-[ACP] + CO2 [RHEA:22836]
  holo-[ACP] + malonyl-CoA = malonyl-[ACP] + CoA [RHEA:41792]
  tetradecanoyl-[ACP] + malonyl-[ACP] + H(+) = 3-oxohexadecanoyl-[ACP] + holo-[ACP] + CO2 [RHEA:41900]
  decanoyl-[ACP] + malonyl-[ACP] + H(+) = 3-oxododecanoyl-[ACP] + holo-[ACP] + CO2 [RHEA:41868]
  hexanoyl-[ACP] + malonyl-[ACP] + H(+) = 3-oxooctanoyl-[ACP] + holo-[ACP] + CO2 [RHEA:41836]
  dodecanoyl-[ACP] + malonyl-[ACP] + H(+) = 3-oxotetradecanoyl-[ACP] + holo-[ACP] + CO2 [RHEA:41884]
  octanoyl-[ACP] + malonyl-[ACP] + H(+) = 3-oxodecanoyl-[ACP] + holo-[ACP] + CO2 [RHEA:41852]
  butanoyl-[ACP] + malonyl-[ACP] + H(+) = 3-oxohexanoyl-[ACP] + holo-[ACP] + CO2 [RHEA:41820]
  a 2,3-saturated acyl-[ACP] + NADP(+) = a (2E)-enoyl-[ACP] + NADPH + H(+) [RHEA:22564]
  (3R)-hydroxyhexadecanoyl-[ACP] = (2E)-hexadecenoyl-[ACP] + H2O [RHEA:41908]
  (3R)-hydroxyhexanoyl-[ACP] = (2E)-hexenoyl-[ACP] + H2O [RHEA:41828]
  3-oxodecanoyl-[ACP] + NADPH + H(+) = (3R)-hydroxydecanoyl-[ACP] + NADP(+) [RHEA:41856]
  3-oxohexanoyl-[ACP] + NADPH + H(+) = (3R)-hydroxyhexanoyl-[ACP] + NADP(+) [RHEA:41824]
  hexadecanoyl-[ACP] + malonyl-[ACP] + H(+) = 3-oxooctadecanoyl-[ACP] + holo-[ACP] + CO2 [RHEA:41916]
  (3R)-hydroxydodecanoyl-[ACP] = (2E)-dodecenoyl-[ACP] + H2O [RHEA:41876]
  3-oxooctanoyl-[ACP] + NADPH + H(+) = (3R)-hydroxyoctanoyl-[ACP] + NADP(+) [RHEA:41840]
  (2E)-butenoyl-[ACP] + NADPH + H(+) = butanoyl-[ACP] + NADP(+) [RHEA:41812]
  3-oxobutanoyl-[ACP] + NADPH + H(+) = (3R)-hydroxybutanoyl-[ACP] + NADP(+) [RHEA:41804]
  (3R)-hydroxybutanoyl-[ACP] = (2E)-butenoyl-[ACP] + H2O [RHEA:41808]
  3-oxohexadecanoyl-[ACP] + NADPH + H(+) = (3R)-hydroxyhexadecanoyl-[ACP] + NADP(+) [RHEA:41904]
  (3R)-hydroxyoctanoyl-[ACP] = (2E)-octenoyl-[ACP] + H2O [RHEA:41844]
  (3R)-hydroxytetradecanoyl-[ACP] = (2E)-tetradecenoyl-[ACP] + H2O [RHEA:41892]
  holo-[ACP] + acetyl-CoA = acetyl-[ACP] + CoA [RHEA:41788]
  tetradecanoyl-[ACP] + H2O = tetradecanoate + holo-[ACP] + H(+) [RHEA:30123]
  3-oxooctadecanoyl-[ACP] + NADPH + H(+) = (3R)-hydroxyoctadecanoyl-[ACP] + NADP(+) [RHEA:41920]
  (2E)-hexenoyl-[ACP] + NADPH + H(+) = hexanoyl-[ACP] + NADP(+) [RHEA:41832]
  (2E)-hexadecenoyl-[ACP] + NADPH + H(+) = hexadecanoyl-[ACP] + NADP(+) [RHEA:41912]
  (2E)-decenoyl-[ACP] + NADPH + H(+) = decanoyl-[ACP] + NADP(+) [RHEA:41864]
  (2E)-dodecenoyl-[ACP] + NADPH + H(+) = dodecanoyl-[ACP] + NADP(+) [RHEA:41880]
  acetyl-[ACP] + malonyl-[ACP] + H(+) = 3-oxobutanoyl-[ACP] + holo-[ACP] + CO2 [RHEA:41800]
  3-oxotetradecanoyl-[ACP] + NADPH + H(+) = (3R)-hydroxytetradecanoyl-[ACP] + NADP(+) [RHEA:41888]
  hexadecanoyl-[ACP] + H2O = hexadecanoate + holo-[ACP] + H(+) [RHEA:41932]
  (2E)-octadecenoyl-[ACP] + NADPH + H(+) = octadecanoyl-[ACP] + NADP(+) [RHEA:41928]
  (2E)-octenoyl-[ACP] + NADPH + H(+) = octanoyl-[ACP] + NADP(+) [RHEA:41848]
  (3R)-hydroxyoctadecanoyl-[ACP] = (2E)-octadecenoyl-[ACP] + H2O [RHEA:41924]
  3-oxododecanoyl-[ACP] + NADPH + H(+) = (3R)-hydroxydodecanoyl-[ACP] + NADP(+) [RHEA:41872]
  (2E)-tetradecenoyl-[ACP] + NADPH + H(+) = tetradecanoyl-[ACP] + NADP(+) [RHEA:41896]
Member: very-long-chain 3-oxoacyl-CoA synthase (EC 2.3.1.199). Genes: ELOVL7 (A0A8C3L7E3), ELOVL1 (A0A8C3M155)
  a very-long-chain acyl-CoA + malonyl-CoA + H(+) = a very-long-chain 3-oxoacyl-CoA + CO2 + CoA [RHEA:32727]
Member: [acyl-carrier-protein] S-malonyltransferase (EC 2.3.1.39). Genes: ENSCPIG00010007738.1 (A0A8C3LIM3)
  holo-[ACP] + malonyl-CoA = malonyl-[ACP] + CoA [RHEA:41792]
Member: very-long-chain (3R)-3-hydroxyacyl-CoA dehydratase (EC 4.2.1.134). Genes: ENSCPIG00010001914.1 (A0A8C3L3B2), ENSCPIG00010008866.1 (A0A8C3LM02), ENSCPIG00010000452.1 (A0A8C3PUH8)
  a very-long-chain (3R)-3-hydroxyacyl-CoA = a very-long-chain (2E)-enoyl-CoA + H2O [RHEA:45812]
  (3R)-hydroxyhexadecanoyl-CoA = (2E)-hexadecenoyl-CoA + H2O [RHEA:39159]
